# Providencia heimbachae 99101

Carbohydrate-active enzymes of this genome, by CAZy family (locus or protein name [GenBank protein]).
Taxonomy ID: 333962
Lineage: cellular organisms; Bacteria; Pseudomonadati; Pseudomonadota; Gammaproteobacteria; Enterobacterales; Morganellaceae; Providencia
Glycoside Hydrolases (GH) in 18 proteins; GlycosylTransferases (GT) in 30 proteins; Carbohydrate Esterases (CE) in 2 proteins; Carbohydrate-Binding Modules (CBM) in 5 proteins

GH3 (1): C9446_08220 [QCJ69841.1]
GH4 (2): C9446_02570 [QCJ68854.1]; C9446_15620 [QCJ71142.1]
GH23 (4): C9446_04100 [QCJ69125.1]; C9446_11995 [QCJ70509.1]; C9446_03100 [QCJ68947.1]; C9446_06865 [QCJ69603.1]
GH23+CBM50+CBM50 (1): C9446_03735 [QCJ69060.1]
GH24 (1): C9446_11715 [QCJ70457.1]
GH32 (1): C9446_04805 [QCJ69240.1]
GH73 (2): C9446_13070 [QCJ70700.1]; C9446_02110 [QCJ68772.1]
GH102 (1): C9446_15845 [QCJ71183.1]
GH103 (1): C9446_10365 [QCJ70222.1]
GHnc (2): C9446_20460 [QCJ72179.1]; C9446_08180 (MltG) [QCJ69834.1]
GT2 (3): C9446_19580 [QCJ71835.1]; C9446_11910 [QCJ70494.1]; C9446_02835 [QCJ68902.1]
GT4 (2): C9446_19570 [QCJ71833.1]; C9446_19765 [QCJ71870.1]
GT5 (1): C9446_17760 [QCJ71523.1]
GT8 (2): C9446_19755 [QCJ71868.1]; C9446_19735 [QCJ71864.1]
GT9 (4): C9446_19770 [QCJ71871.1]; C9446_19700 [QCJ71857.1]; C9446_19745 (fragment) [QCJ71866.1]; C9446_19705 [QCJ71858.1]
GT19 (1): C9446_15675 [QCJ71151.1]
GT25 (1): C9446_12400 [QCJ70583.1]
GT26 (1): C9446_18830 [QCJ71708.1]
GT28 (1): C9446_06165 (MurG) [QCJ69479.1]
GT30 (1): C9446_19715 [QCJ71860.1]
GT35 (2): C9446_05510 [QCJ69367.1]; C9446_17765 [QCJ71524.1]
GT51 (3): C9446_16470 [QCJ71294.1]; C9446_00535 [QCJ68487.1]; C9446_05010 (MrcB) [QCJ69279.1]
GT56 (1): C9446_18840 [QCJ71710.1]
GT83 (2): C9446_02165 [QCJ68781.1]; C9446_11895 [QCJ70491.1]
GT119 (2): C9446_15425 [QCJ71112.1]; C9446_06160 [QCJ69478.1]
GT120 (1): C9446_18835 [QCJ71709.1]
GT121 (2): C9446_17130 [QCJ71412.1]; C9446_19730 [QCJ71863.1]
CE9 (1): C9446_15245 [QCJ71088.1]
CE11 (1): C9446_06195 (LpxC) [QCJ69485.1]
CBM48+GH13 (2): C9446_17750 [QCJ72079.1]; C9446_17745 [QCJ71522.1]
CBM50 (2): C9446_10535 [QCJ70254.1]; C9446_04610 [QCJ69205.1]